UDP-alpha-D-glucuronate biosynthesis in Rhizobium grahamii

Class: Nucleotide-sugar biosynthesis. Proteins placed by automatic annotation (unreviewed entries).

Sub-pathway: UDP-alpha-D-glucuronate from UDP-alpha-D-glucose
Step 1 of 1: UDP-glucose 6-dehydrogenase (EC 1.1.1.22). Genes: FZ934_11665 (A0A5Q0C684), FZ934_14285 (A0A5Q0C7L2), FZ934_26065 (A0A5Q0CGM5)
  UDP-alpha-D-glucose + 2 NAD(+) + H2O = UDP-alpha-D-glucuronate + 2 NADH + 3 H(+) [RHEA:23596]
